One subsystem of Path2Models BMID000000140564, a genome-scale metabolic model of Phytophthora infestans (strain T30-4): 18 reactions and 31 genes.
The model assigns no subsystems; reactions are grouped by the KEGG pathway of their KEGG reaction, so a group may be only a fragment of its pathway. Arrows are two-way because the pipeline did not curate directions.

1. alpha-D-Glucose 6-phosphate ketol-isomerase, EC 5.3.1.9
   beta-D-fructofuranose 6-phosphate(2-) ⇌ alpha-D-glucose 6-phosphate(2-)  (intracellular)
   Genes: PITG_01862
   KEGG R02740

2. alpha-D-Glucose 1-phosphate 1,6-phosphomutase, EC 5.4.2.10, 5.4.2.2, 5.4.2.5, 5.4.2.6, 5.4.2.8
   alpha-D-glucose 6-phosphate(2-) ⇌ alpha-D-glucose 1-phosphate(2-)  (intracellular)
   Genes: PITG_18414 or PITG_19174
   KEGG R00959

3. UTP:alpha-D-glucose-1-phosphate uridylyltransferase, EC 2.7.7.9
   H(+) + diphosphate(3-) + UDP-D-glucose(2-) ⇌ H(+) + UTP (3-) + alpha-D-glucose 1-phosphate(2-)  (intracellular)
   Genes: PITG_16359
   KEGG R00289

4. ATP:alpha-D-glucose 6-phosphotransferase, EC 2.7.1.1, 2.7.1.2
   H(+) + alpha-D-glucose 6-phosphate(2-) + ADP ⇌ ATP + alpha-D-glucose  (intracellular)
   Genes: PITG_06016 or PITG_06021 or PITG_11459
   KEGG R01786

5. sucrose alpha-glucohydrolase, EC 3.2.1.20, 3.2.1.21, 3.2.1.22, 3.2.1.26, 3.2.1.48
   sucrose + H2O ⇌ beta-D-fructofuranose + alpha-D-glucose  (intracellular)
   Genes: PITG_14237
   KEGG R00802, R06088

6. D-Glucoside glucohydrolase, EC 3.2.1.21
   H2O + D-glucoside ⇌ a primary alcohol + alpha-D-glucose  (intracellular)
   Genes: PITG_03136 or PITG_15791 or PITG_18069
   KEGG R03527

7. 1,4-alpha-D-Glucan glucohydrolase, EC 3.2.1.58
   H2O + 1,3-beta-D-Glucan ⇌ 1,3-beta-D-Glucan + alpha-D-glucose  (intracellular)
   Genes: PITG_09799 or PITG_10218
   KEGG R03115, R06078

8. alpha-D-Glucose 6-phosphate phosphohydrolase, EC 3.1.3.9
   H2O + alpha-D-glucose 6-phosphate(2-) ⇌ phosphate + alpha-D-glucose  (intracellular)
   Genes: PITG_06016 or PITG_06021 or PITG_11459
   KEGG R01788

9. ATP:D-fructose 6-phosphotransferase, EC 2.7.1.1, 2.7.1.4
   H(+) + ADP + beta-D-fructofuranose 6-phosphate(2-) ⇌ beta-D-fructofuranose + ATP  (intracellular)
   Genes: PITG_20465
   KEGG R00760, R00867

10. Sucrose 6-phosphate fructohydrolase, EC 3.2.1.26, 3.2.1.-
   H2O + Sucrose 6-phosphate ⇌ beta-D-fructofuranose + alpha-D-glucose 6-phosphate(2-)  (intracellular)
   Genes: PITG_14237
   KEGG R03921

11. UDPglucose:D-glucose-6-phosphate 1-alpha-D-glucosyltransferase, EC 2.4.1.15
   H(+) + UDP + alpha,alpha-trehalose 6-phosphate(2-) ⇌ alpha-D-glucose 6-phosphate(2-) + UDP-D-glucose(2-)  (intracellular)
   Genes: PITG_01869 or PITG_02307 or PITG_02575 or PITG_06828 or PITG_09389 or PITG_13721 or PITG_15882 or PITG_20927 or PITG_21962
   KEGG R02737, R06226

12. UDP-glucose:NAD+ 6-oxidoreductase, EC 1.1.1.22
   H2O + UDP-D-glucose(2-) + 2 NAD(+) ⇌ 3 H(+) + 2 NADH(2-) + UDP-alpha-D-glucuronate(3-)  (intracellular)
   Genes: PITG_18375
   KEGG R00286

13. Pectin pectylhydrolase, EC 3.1.1.11
   H2O + a pectin ⇌ methanol + Pectate  (intracellular)
   Genes: PITG_01029 or PITG_04325
   KEGG R02362, R06250

14. cellobiose glucohydrolase, EC 3.2.1.21
   H2O + cellobiose ⇌ 2 beta-D-glucose  (intracellular)
   Genes: PITG_03136 or PITG_15791 or PITG_18069
   KEGG R00026

15. 1,4-beta-D-Glucan glucohydrolase, EC 3.2.1.21
   H2O + Cellulose ⇌ beta-D-glucose + Cellulose  (intracellular)
   Genes: PITG_03136 or PITG_15791 or PITG_18069
   KEGG R02887, R06077

16. Trehalose-6-phosphate phosphohydrolase, EC 3.1.3.12
   H2O + alpha,alpha-trehalose 6-phosphate(2-) ⇌ alpha,alpha-trehalose + phosphate  (intracellular)
   Genes: PITG_01869 or PITG_02307 or PITG_02575 or PITG_06828 or PITG_09389 or PITG_13721 or PITG_13727 or PITG_15882 or PITG_20927 or PITG_21962
   KEGG R02778, R06228

17. alpha,alpha-trehalose glucohydrolase, EC 3.2.1.28
   alpha,alpha-trehalose + H2O ⇌ 2 D-glucopyranose  (intracellular)
   Genes: PITG_06808 or PITG_06820 or PITG_21660
   KEGG R00010, R06103

18. 1,4-alpha-D-Glucan glucanohydrolase, EC 3.2.1.1
   starch ⇌ starch + H2O  (intracellular)
   Genes: PITG_05526
   KEGG R02108, R06209

Genes: PITG_01862, PITG_18414, PITG_19174, PITG_06016, PITG_06021, PITG_11459, PITG_16359, PITG_18375, PITG_01029, PITG_04325, PITG_20465, PITG_03136, PITG_15791, PITG_18069, PITG_14237, PITG_01869, PITG_02307, PITG_02575, PITG_06828, PITG_09389, PITG_13721, PITG_15882, PITG_20927, PITG_21962, PITG_13727, PITG_06808, PITG_06820, PITG_21660, PITG_05526, PITG_09799, PITG_10218

Subsystem: Starch and sucrose metabolism